Chlorophyll a biosynthesis I

Organism: Ananas comosus
Source: Plant Reactome R-ACO-1119412

Inferred computationally, by protein orthology, from the curated rice pathway; names of forms and residue numbers follow that pathway's proteins.

Parent pathway: Cofactor biosyntheses

Steps:

Step 1. chlorophyllide a+phytyl-PP->chlorophyll a+diphosphate
Equation: chlorophyllide a + phytyl-PP => chlorophyll a + PPi
Takes place in: plastid stroma
Enzyme or catalyst: LOC109720551, chlorophyll synthetase activity (EC 2.5.1.62)
Where:
  phytyl-PP = (E)-3,7,11,15-tetramethylhexadec-2-en-1-yl diphosphate

Participating genes (1): LOC109720551